Nucleotide Salvage Pathway in Orenia marismortui DSM 5156
Subsystem of EMBL GEMs Orenia marismortui DSM 5156, a genome-scale metabolic model of Orenia marismortui DSM 5156. It holds 91 reactions and 51 genes.
The model file names no subsystems; reactions are grouped by the subsystem or pathway that their identifiers have in BiGG, VMH, KEGG or MetaCyc, so a group may be only a fragment of its pathway.

1. Adenylate kinase, EC 2.7.4.3
   AMP + ATP <=> 2 ADP  (cytosol)
   Genes: WP_018249336.1

2. Adentylate kinase (GTP), EC 2.7.4.4
   AMP + GTP <=> ADP + GDP  (cytosol)
   Genes: WP_018249336.1

3. Adenylate cyclase, EC 4.6.1.1
   ATP => CAMP + Diphosphate  (cytosol)
   Genes: WP_018248442.1 or WP_018248874.1 or WP_018248887.1 or WP_026188860.1

4. 3',5'-cyclic-nucleotide phosphodiesterase, EC 3.1.4.53
   CAMP + H2O => AMP + H+  (cytosol)
   Genes: WP_018247606.1

5. ATP amine hydrolysis (spontaneous), EC 3.5.4.18
   ATP + H+ + H2O => ITP + Ammonium  (cytosol)
   Genes: none (spontaneous)

6. Adentylate kinase (ITP)
   AMP + ITP <=> ADP + IDP  (cytosol)
   Genes: WP_018249336.1

7. Nucleoside-triphosphatase (ITP), EC 3.6.1.5
   H2O + ITP => H+ + IDP + Phosphate  (cytosol)
   Genes: WP_018247319.1

8. Nucleoside triphosphate pyrophosphorylase (itp), EC 3.6.1.8
   H2O + ITP => H+ + IMP + Diphosphate  (cytosol)
   Genes: WP_018248266.1

9. 5'-nucleotidase (IMP), EC 3.1.3.5
   H2O + IMP => Inosine + Phosphate  (cytosol)
   Genes: WP_018250200.1

10. Inosine hydrolase, EC 3.2.2.8
   H2O + Inosine => Hypoxanthine + D-Ribose  (cytosol)
   Genes: WP_018249576.1

11. Hypoxanthine phosphoribosyltransferase (Hypoxanthine), EC 2.4.2.8
   Hypoxanthine + 5-Phospho-alpha-D-ribose 1-diphosphate => IMP + Diphosphate  (cytosol)
   Genes: WP_018248247.1

12. Purine-nucleoside phosphorylase (Inosine), EC 2.4.2.15
   Inosine + Phosphate <=> Hypoxanthine + Alpha-D-Ribose 1-phosphate  (cytosol)
   Genes: WP_018248681.1 or WP_040657490.1

13. Purine-nucleoside phosphorylase (Deoxyinosine), EC 2.4.2.4
   Deoxyinosine + Phosphate <=> 2-Deoxy-D-ribose 1-phosphate + Hypoxanthine  (cytosol)
   Genes: WP_018248681.1 or WP_040657490.1

14. Deoxyuridine phosphorylase, EC 2.4.2.4
   Deoxyuridine + Phosphate <=> 2-Deoxy-D-ribose 1-phosphate + Uracil  (cytosol)
   Genes: WP_018249998.1 or WP_040657490.1

15. Purine-nucleoside phosphorylase (Deoxyadenosine), EC 2.4.2.1
   Deoxyadenosine + Phosphate <=> 2-Deoxy-D-ribose 1-phosphate + Adenine  (cytosol)
   Genes: WP_018248681.1 or WP_040657490.1

16. Purine-nucleoside phosphorylase (Deoxyguanosine), EC 2.4.2.4
   Deoxyguanosine + Phosphate <=> 2-Deoxy-D-ribose 1-phosphate + Guanine  (cytosol)
   Genes: WP_018248681.1 or WP_040657490.1

17. Thymidine phosphorylase, EC 2.4.2.4
   Phosphate + Thymidine <=> 2-Deoxy-D-ribose 1-phosphate + Thymine  (cytosol)
   Genes: WP_018249998.1

18. Guanine phosphoribosyltransferase, EC 2.4.2.8
   Guanine + 5-Phospho-alpha-D-ribose 1-diphosphate => GMP + Diphosphate  (cytosol)
   Genes: WP_018247740.1 or WP_018248247.1

19. Guanylate kinase (GMP:ATP), EC 2.7.4.8
   ATP + GMP <=> ADP + GDP  (cytosol)
   Genes: WP_018247272.1

20. 5'-nucleotidase (GMP), EC 3.1.3.5
   GMP + H2O => Guanosine + Phosphate  (cytosol)
   Genes: WP_018247619.1 or WP_018250200.1

21. Purine-nucleoside phosphorylase (Guanosine), EC 2.4.2.15
   Guanosine + Phosphate <=> Guanine + Alpha-D-Ribose 1-phosphate  (cytosol)
   Genes: WP_018248681.1 or WP_040657490.1

22. Purine-nucleoside phosphorylase (Adenosine), EC 2.4.2.1
   Adenosine + Phosphate <=> Adenine + Alpha-D-Ribose 1-phosphate  (cytosol)
   Genes: WP_018248681.1 or WP_040657490.1

23. Adenine phosphoribosyltransferase, EC 2.4.2.8
   Adenine + 5-Phospho-alpha-D-ribose 1-diphosphate => AMP + Diphosphate  (cytosol)
   Genes: WP_018247740.1

24. Purine-nucleoside phosphorylase (Xanthosine), EC 2.4.2.1
   Phosphate + Xanthosine <=> Alpha-D-Ribose 1-phosphate + Xanthine  (cytosol)
   Genes: WP_018248681.1 or WP_040657490.1

25. Pyrimidine-nucleoside phosphorylase (uracil), EC 2.4.2.3
   Phosphate + Uridine <=> Alpha-D-Ribose 1-phosphate + Uracil  (cytosol)
   Genes: WP_018249998.1

26. Dihydrouracil dehydrogenase (NAD), EC 1.3.1.1
   5,6-dihydrouracil + Nicotinamide adenine dinucleotide <=> H+ + Nicotinamide adenine dinucleotide - reduced + Uracil  (cytosol)
   Genes: WP_018249255.1 and WP_018249256.1

27. Uracil phosphoribosyltransferase, EC 2.4.2.9
   5-Phospho-alpha-D-ribose 1-diphosphate + Uracil => Diphosphate + UMP  (cytosol)
   Genes: WP_018248205.1 or WP_018250251.1

28. 5'-nucleotidase (UMP), EC 3.1.3.5
   H2O + UMP => Phosphate + Uridine  (cytosol)
   Genes: WP_018247619.1 or WP_018249656.1 or WP_018250200.1

29. Uridine kinase  ATPUridine, EC 2.7.1.48
   ATP + Uridine => ADP + H+ + UMP  (cytosol)
   Genes: WP_018249763.1

30. UMP kinase, EC 2.7.4.4
   ATP + UMP <=> ADP + UDP  (cytosol)
   Genes: WP_018249009.1 or WP_018250142.1

31. Uridine kinase (GTP:Uridine), EC 2.7.1.48
   GTP + Uridine => GDP + H+ + UMP  (cytosol)
   Genes: WP_018249763.1

32. Xanthine phosphoribosyltransferase, EC 2.4.2.8
   5-Phospho-alpha-D-ribose 1-diphosphate + Xanthine => Diphosphate + Xanthosine 5'-phosphate  (cytosol)
   Genes: WP_018248655.1

33. 5'-nucleotidase (XMP), EC 3.1.3.5
   H2O + Xanthosine 5'-phosphate => Phosphate + Xanthosine  (cytosol)
   Genes: WP_018247619.1 or WP_018250200.1

34. Cytosine deaminase, EC 3.5.4.1
   Cytosine + H+ + H2O => Ammonium + Uracil  (cytosol)
   Genes: WP_018248333.1

35. Cytidylate kinase (CMP), EC 2.7.4.25
   ATP + CMP <=> ADP + CDP  (cytosol)
   Genes: WP_018249009.1

36. Nucleoside-diphosphate kinase (ATP:CDP), EC 2.7.4.6
   ATP + CDP <=> ADP + CTP  (cytosol)
   Genes: WP_018249793.1

37. Nucleoside-triphosphatase (CTP), EC 3.6.1.5
   CTP + H2O => CDP + H+ + Phosphate  (cytosol)
   Genes: WP_018247319.1

38. Ribonucleoside-diphosphate reductase (CDP), EC 1.17.4.1
   CDP + Reduced thioredoxin => DCDP + H2O + Oxidized thioredoxin  (cytosol)
   Genes: WP_018247510.1 or WP_018248427.1

39. Cytidylate kinase (dCMP), EC 2.7.4.25
   ATP + DCMP <=> ADP + DCDP  (cytosol)
   Genes: WP_018249009.1

40. Nucleoside-diphosphate kinase (ATP:dCDP), EC 2.7.4.6
   ATP + DCDP <=> ADP + DCTP  (cytosol)
   Genes: WP_018249793.1

41. Nucleoside triphosphate pyrophosphorylase (dctp), EC 3.6.1.65
   DCTP + H2O => DCMP + H+ + Diphosphate  (cytosol)
   Genes: WP_018248266.1

42. 5'-nucleotidase (dCMP), EC 3.1.3.89
   DCMP + H2O => Deoxycytidine + Phosphate  (cytosol)
   Genes: WP_018247619.1 or WP_018250200.1

43. Deoxycytidine deaminase, EC 3.5.4.5
   Deoxycytidine + H+ + H2O => Deoxyuridine + Ammonium  (cytosol)
   Genes: WP_018248581.1

44. Deoxyuridine kinase (ATP:Deoxyuridine), EC 2.7.1.21
   ATP + Deoxyuridine => ADP + DUMP + H+  (cytosol)
   Genes: WP_018249484.1

45. 5'-nucleotidase (dUMP), EC 3.1.3.89
   DUMP + H2O => Deoxyuridine + Phosphate  (cytosol)
   Genes: WP_018247619.1 or WP_018249656.1 or WP_018250200.1

46. Thymidylate synthase, EC 2.1.1.45
   DUMP + 5,10-Methylenetetrahydrofolate => 7,8-Dihydrofolate + DTMP  (cytosol)
   Genes: WP_018249374.1

47. DTMP kinase, EC 2.7.4.9
   ATP + DTMP <=> ADP + DTDP  (cytosol)
   Genes: WP_018248321.1

48. Nucleoside-diphosphate kinase (ATP:dTDP), EC 2.7.4.6
   ATP + DTDP <=> ADP + DTTP  (cytosol)
   Genes: WP_018249793.1

49. Nucleoside triphosphate pyrophosphorylase (dttp), EC 3.6.1.19
   DTTP + H2O => DTMP + H+ + Diphosphate  (cytosol)
   Genes: WP_018248266.1

50. 5'-nucleotidase (dTMP), EC 3.1.3.89
   DTMP + H2O => Phosphate + Thymidine  (cytosol)
   Genes: WP_018247619.1 or WP_018249656.1 or WP_018250200.1

51. Thymidine kinase (ATP:thymidine), EC 2.7.1.21
   ATP + Thymidine => ADP + DTMP + H+  (cytosol)
   Genes: WP_018249484.1

52. Uridylate kinase (dUMP), EC 2.7.4.9
   ATP + DUMP <=> ADP + DUDP  (cytosol)
   Genes: WP_018248321.1 or WP_018249009.1 or WP_018250142.1

53. Nucleoside-diphosphate kinase (ATP:dUDP), EC 2.7.4.6
   ATP + DUDP <=> ADP + DUTP  (cytosol)
   Genes: WP_018249793.1

54. DUTP diphosphatase, EC 3.6.1.23
   DUTP + H2O => DUMP + H+ + Diphosphate  (cytosol)
   Genes: WP_018250175.1

55. Nucleoside triphosphate pyrophosphorylase (ctp), EC 3.6.1.8
   CTP + H2O => CMP + H+ + Diphosphate  (cytosol)
   Genes: WP_018248266.1

56. Ribonucleoside triphosphate reductase  CTP, EC 1.17.4.2
   CTP + Reduced thioredoxin => DCTP + H2O + Oxidized thioredoxin  (cytosol)
   Genes: WP_018247992.1

57. Diguanylate cyclase
   2 GTP => 2 Diphosphate + Cyclic diguanosine monophosphate  (cytosol)
   Genes: WP_018247252.1 or WP_018247267.1 or WP_018247275.1 or WP_018247502.1 or WP_018247696.1 or WP_018248586.1 or WP_018248642.1 or WP_018248876.1 or WP_018248915.1 or WP_018249019.1 or WP_018250253.1 or WP_083900051.1

58. Guanylate cyclase, EC 4.6.1.2
   GTP => 3',5'-Cyclic GMP + Diphosphate  (cytosol)
   Genes: WP_018248887.1 or WP_026188860.1

59. 3',5'-cyclic-nucleotide phosphodiesterase, EC 3.1.4.35
   3',5'-Cyclic GMP + H2O => GMP + H+  (cytosol)
   Genes: WP_018247606.1

60. Linear diguanylate phosphodiesterase
   H2O + 5-Phosphoguanylyl(3->5)guanosine => 2 GMP + H+  (cytosol)

61. Nucleoside-diphosphate kinase (ATP:GDP), EC 2.7.4.6
   ATP + GDP <=> ADP + GTP  (cytosol)
   Genes: WP_018249793.1

62. Nucleoside-diphosphate kinase (ATP:UDP), EC 2.7.4.6
   ATP + UDP <=> ADP + UTP  (cytosol)
   Genes: WP_018249793.1

63. Nucleoside triphosphate pyrophosphorylase (utp), EC 3.6.1.8
   H2O + UTP => H+ + Diphosphate + UMP  (cytosol)
   Genes: WP_018248266.1

64. Ribonucleoside triphosphate reductase  UTP, EC 1.17.4.2
   Reduced thioredoxin + UTP => DUTP + H2O + Oxidized thioredoxin  (cytosol)
   Genes: WP_018247992.1

65. Nicotinate-nucleotide adenylyltransferase, EC 2.7.7.18
   ATP + H+ + Nicotinate D-ribonucleotide <=> Deamino-NAD+ + Diphosphate  (cytosol)
   Genes: WP_018247823.1

66. 5'-nucleotidase (CMP), EC 3.1.3.91
   CMP + H2O => Cytidine + Phosphate  (cytosol)
   Genes: WP_018247619.1 or WP_018250200.1

67. Cytidine deaminase, EC 3.5.4.5
   Cytidine + H+ + H2O => Ammonium + Uridine  (cytosol)
   Genes: WP_018248581.1

68. ATP:cytidine 5'-phosphotransferase, EC 2.7.1.48
   ATP + Cytidine => ADP + CMP + H+  (cytosol)
   Genes: WP_018249763.1

69. Cytidine kinase (GTP), EC 2.7.1.48
   Cytidine + GTP => CMP + GDP + H+  (cytosol)
   Genes: WP_018249763.1

70. 5'-nucleotidase (AMP), EC 3.1.3.5
   AMP + H2O => Adenosine + Phosphate  (cytosol)
   Genes: WP_018247619.1 or WP_018250200.1

71. Adenosine kinase, EC 2.7.1.74
   Adenosine + ATP => ADP + AMP + H+  (cytosol)
   Genes: WP_018248610.1 or WP_018249336.1

72. Nucleoside-triphosphatase (GTP), EC 3.6.5.6
   GTP + H2O => GDP + H+ + Phosphate  (cytosol)
   Genes: WP_018247319.1

73. Nucleoside triphosphate pyrophosphorylase (gtp), EC 3.6.1.8
   GTP + H2O => GMP + H+ + Diphosphate  (cytosol)
   Genes: WP_018248266.1

74. Nucleoside triphosphate pyrophosphorylase (atp), EC 3.6.1.8
   ATP + H2O => AMP + H+ + Diphosphate  (cytosol)
   Genes: WP_018248266.1

75. Pyruvate kinase(2), EC 2.7.1.40
   H+ + Phosphoenolpyruvate + UDP => Pyruvate + UTP  (cytosol)

76. Ribonucleoside-diphosphate reductase (ADP), EC 1.17.4.1
   ADP + Reduced thioredoxin => DADP + H2O + Oxidized thioredoxin  (cytosol)
   Genes: WP_018247510.1 or WP_018248427.1

77. Deoxyadenylate kinase, EC 2.7.4.3
   ATP + DAMP <=> ADP + DADP  (cytosol)
   Genes: WP_018249336.1 or WP_018249707.1

78. Nucleoside-diphosphate kinase (ATP:dADP), EC 2.7.4.6
   ATP + DADP <=> ADP + DATP  (cytosol)
   Genes: WP_018249793.1

79. DATP amine hydrolysis (spontaneous)
   DATP + H+ + H2O => DITP + Ammonium  (cytosol)
   Genes: none (spontaneous)

80. Nucleoside triphosphate pyrophosphorylase (ditp), EC 3.6.1.66
   DITP + H2O => DIMP + H+ + Diphosphate  (cytosol)
   Genes: WP_018248266.1

81. 5'-nucleotidase (dIMP)
   DIMP + H2O => Deoxyinosine + Phosphate  (cytosol)

82. Nucleoside triphosphate pyrophosphorylase (datp), EC 3.6.1.19
   DATP + H2O => DAMP + H+ + Diphosphate  (cytosol)
   Genes: WP_018248266.1

83. 5'-nucleotidase (dAMP), EC 3.1.3.89
   DAMP + H2O => Deoxyadenosine + Phosphate  (cytosol)
   Genes: WP_018247619.1 or WP_018250200.1

84. Ribonucleoside-diphosphate reductase (GDP), EC 1.17.4.1
   GDP + Reduced thioredoxin => DGDP + H2O + Oxidized thioredoxin  (cytosol)
   Genes: WP_018247510.1 or WP_018248427.1

85. Deoxyguanylate kinase (dGMP:ATP), EC 2.7.4.8
   ATP + DGMP <=> ADP + DGDP  (cytosol)
   Genes: WP_018247272.1

86. Nucleoside-diphosphate kinase (ATP:dGDP), EC 2.7.4.6
   ATP + DGDP <=> ADP + DGTP  (cytosol)
   Genes: WP_018249793.1

87. Nucleoside triphosphate pyrophosphorylase (dgtp), EC 3.6.1.19
   DGTP + H2O => DGMP + H+ + Diphosphate  (cytosol)
   Genes: WP_018248266.1

88. 5'-nucleotidase (dGMP), EC 3.1.3.89
   DGMP + H2O => Deoxyguanosine + Phosphate  (cytosol)
   Genes: WP_018247619.1 or WP_018250200.1

89. Ribonucleoside-diphosphate reductase (UDP), EC 1.17.4.1
   Reduced thioredoxin + UDP => DUDP + H2O + Oxidized thioredoxin  (cytosol)
   Genes: WP_018247510.1 or WP_018248427.1

90. Ribonucleoside triphosphate reductase  ATP, EC 1.17.4.2
   ATP + Reduced thioredoxin => DATP + H2O + Oxidized thioredoxin  (cytosol)
   Genes: WP_018247992.1

91. Ribonucleoside triphosphate reductase  GTP, EC 1.17.4.2
   GTP + Reduced thioredoxin => DGTP + H2O + Oxidized thioredoxin  (cytosol)
   Genes: WP_018247992.1

Genes: WP_018249336.1, WP_018248442.1, WP_018248874.1, WP_018248887.1, WP_026188860.1, WP_018248610.1, WP_018247740.1, WP_018248333.1, WP_018248581.1, WP_018249763.1, WP_018249009.1, WP_018249707.1, WP_018247272.1, WP_018247252.1, WP_018247267.1, WP_018247275.1, WP_018247502.1, WP_018247696.1, WP_018248586.1, WP_018248642.1, WP_018248876.1, WP_018248915.1, WP_018249019.1, WP_018250253.1, WP_083900051.1, WP_018248321.1, WP_018249255.1, WP_018249256.1, WP_018249484.1, WP_018249998.1, WP_040657490.1, WP_018250175.1, WP_018248247.1, WP_018249576.1, WP_018249793.1, WP_018247823.1, WP_018247619.1, WP_018249656.1, WP_018250200.1, WP_018247319.1, WP_018248266.1, WP_018247606.1, WP_018248681.1, WP_018247510.1, WP_018248427.1, WP_018247992.1, WP_018249374.1, WP_018250142.1, WP_018248205.1, WP_018250251.1, WP_018248655.1